EMBL GEMs Lewinella persica DSM 23188: Aromatic Acid Breakdown
Organism: Lewinella persica DSM 23188
3 reactions and 2 genes.
The model file names no subsystems; reactions are grouped by the subsystem or pathway that their identifiers have in BiGG, VMH, KEGG or MetaCyc, so a group may be only a fragment of its pathway.

1. HPA permease
   H+ [periplasm] + 3 Hydroxyphenylacetic acid [periplasm] => H+ [cytosol] + 3 Hydroxyphenylacetic acid [cytosol]
   Genes: WP_026232094.1

2. HPA monooxygenase, EC 1.14.14.9
   H+ + Nicotinamide adenine dinucleotide - reduced + O2 + 3 Hydroxyphenylacetic acid => H2O + Nicotinamide adenine dinucleotide + 3-4-Dihydroxyphenylacetate  (cytosol)

3. Phenylacetic acid transport via outer membrane porin
   Phenylacetic acid [extracellular space] <=> Phenylacetic acid [periplasm]
   Genes: WP_020570066.1